Galactose metabolism - Sulfurisphaera javensis
KEGG pathway sjv00052
Organism: Sulfurisphaera javensis (Prokaryotes > Archaea > Thermoproteota > Sulfurisphaera)
The steps and any description are KEGG's general ones. This genome's genes are matched to them by orthology.
Class: Metabolism > Carbohydrate metabolism

Galactose degradation, Leloir pathway, galactose => alpha-D-glucose-1P (module M00632, partly present)
1. D-Galactose <=> alpha-D-Galactose (R10619, EC 5.1.3.3). Catalysed by aldose 1-epimerase: SJAV_20170.
2. alpha-D-Galactose => alpha-D-Galactose 1-phosphate. Reaction R01092. No gene is listed for this step.
3. alpha-D-Galactose 1-phosphate + UDP-glucose <=> UDP-alpha-D-galactose + D-Glucose 1-phosphate. Reaction R00955. No gene is listed for this step.
4. UDP-alpha-D-galactose <=> UDP-glucose. UDP-glucose <=> UDP-alpha-D-galactose (R00291, EC 5.1.3.2). Catalysed by UDP-glucose 4-epimerase: SJAV_11490.

Further reactions
D-Galactonate => 2-Dehydro-3-deoxy-D-galactonate. D-Galactonate <=> 2-Dehydro-3-deoxy-D-galactonate + H2O (R03033, EC 4.2.1.140). Catalysed by gluconate/galactonate dehydratase: SJAV_07090, SJAV_27780.
2-Dehydro-3-deoxy-D-galactonate => 2-Dehydro-3-deoxy-6-phospho-D-galactonate. ATP + 2-Dehydro-3-deoxy-D-galactonate <=> ADP + 2-Dehydro-3-deoxy-6-phospho-D-galactonate (R03387, EC 2.7.1.178). Catalysed by 2-dehydro-3-deoxyglucono/galactono-kinase: kdgK (SJAV_08430).
2-Dehydro-3-deoxy-6-phospho-D-galactonate => D-Glyceraldehyde 3-phosphate. 2-Dehydro-3-deoxy-6-phospho-D-galactonate <=> Pyruvate + D-Glyceraldehyde 3-phosphate (R01064, EC 4.1.2.55). Catalysed by 2-dehydro-3-deoxy-phosphogluconate/2-dehydro-3-deoxy-6-phosphogalactonate aldolase: SJAV_08440.
D-Galactose => D-Galactono-1,5-lactone. D-Galactose + NADP+ <=> D-Galactono-1,5-lactone + NADPH + H+ (R01096, EC 1.1.1.359). Catalysed by aldose 1-dehydrogenase [NAD(P)+]: SJAV_02960.
D-Galactose => D-Galactono-1,5-lactone. D-Galactose + NAD+ <=> D-Galactono-1,5-lactone + NADH + H+ (R08544, EC 1.1.1.359). Catalysed by aldose 1-dehydrogenase [NAD(P)+]: SJAV_02960.
Sucrose => D-Glucose + D-Fructose. Sucrose + H2O <=> D-Fructose + D-Glucose (R00801, EC 3.2.1.20). Catalysed by alpha-glucosidase: malA (SJAV_00120).
2-Dehydro-3-deoxy-D-galactonate => D-Glyceraldehyde. 2-Dehydro-3-deoxy-D-galactonate <=> Pyruvate + D-Glyceraldehyde (R10616, EC 4.1.2.55). Catalysed by 2-dehydro-3-deoxy-phosphogluconate/2-dehydro-3-deoxy-6-phosphogalactonate aldolase: SJAV_08440.

Compounds on the reference map, across all species
UDP-glucose; D-Glucose; UDP-alpha-D-galactose; D-Fructose 6-phosphate; Sucrose; D-Fructose; D-Glucose 1-phosphate; Glycerone phosphate; Glycerol; D-Glyceraldehyde 3-phosphate; D-Galactose; myo-Inositol; D-Mannose; Lactose; alpha-D-Glucose; alpha-D-Galactose 1-phosphate; Raffinose; D-Glyceraldehyde; alpha-D-Glucose 6-phosphate; D-Sorbitol; D-Tagatose; D-Galactonate; alpha-D-Galactose; D-Tagatose 6-phosphate; D-Galactose 6-phosphate; N-Acetyl-D-galactosamine; 2-Dehydro-3-deoxy-D-galactonate; alpha-D-Galactosyl-(1->3)-1D-myo-inositol; 2-Dehydro-3-deoxy-6-phospho-D-galactonate; Stachyose; Galactitol; D-Galactosamine; D-Galactono-1,5-lactone; D-Galactono-1,4-lactone; UDP-alpha-D-galactofuranose; D-Tagatose 1,6-bisphosphate; Lactose 6'-phosphate; Melibiitol; Epimelibiose; 3-beta-D-Galactosyl-sn-glycerol; Melibiose; D-Gal alpha 1->6D-Gal alpha 1->6D-Glucose; Galactan; Galactitol 1-phosphate; N-Acetyl-D-galactosamine 6-phosphate; D-Galactosamine 6-phosphate

Modules complete in this genome
Semi-phosphorylative Entner-Doudoroff pathway, gluconate/galactonate => glycerate-3P (M00633)

Related pathways
Glycolysis / Gluconeogenesis; Pentose phosphate pathway; Pentose and glucuronate interconversions; Fructose and mannose metabolism; Amino sugar and nucleotide sugar metabolism
